Organism: Marinomonas polaris DSM 16579. Proteins placed by automatic annotation (unreviewed entries).

Sub-pathway: L-cysteine from L-serine
Step 1 of 2: serine O-acetyltransferase (EC 2.3.1.30). Genes: SAMN02745753_03874 (A0A1M5JL81)
  L-serine + acetyl-CoA = O-acetyl-L-serine + CoA [RHEA:24560]
Step 2 of 2: cysteine synthase (EC 2.5.1.47). Genes: SAMN02745753_02062 (A0A1M5C226), SAMN02745753_02190 (A0A1M5CNW1)
  O-acetyl-L-serine + hydrogen sulfide = L-cysteine + acetate [RHEA:14829]

Pathway: L-cysteine biosynthesis (amino-acid biosynthesis) in Marinomonas polaris DSM 16579.
